MapMan bin: RNA processing > organelle machinery > pre-mRNA splicing > mitochondrial RNA splicing > group-II intron splicing
Species: Solanum lycopersicum
Database: MapMan bin assignment (PLAZA 5.0)
Identifier: 16.11.4.2.1
Parent bin: RNA processing > organelle machinery > pre-mRNA splicing > mitochondrial RNA splicing
Child terms with annotated genes: RNA processing > organelle machinery > pre-mRNA splicing > mitochondrial RNA splicing > group-II intron splicing > splicing factor (MISF26) (1); RNA processing > organelle machinery > pre-mRNA splicing > mitochondrial RNA splicing > group-II intron splicing > splicing factor (MISF68) (1); RNA processing > organelle machinery > pre-mRNA splicing > mitochondrial RNA splicing > group-II intron splicing > splicing factor (MISF74) (1); RNA processing > organelle machinery > pre-mRNA splicing > mitochondrial RNA splicing > group-II intron splicing > type-I splicing factor (nMAT1/2) (2); RNA processing > organelle machinery > pre-mRNA splicing > mitochondrial RNA splicing > group-II intron splicing > type-II splicing factor (nMAT3/4) (2); RNA processing > organelle machinery > pre-mRNA splicing > mitochondrial RNA splicing > group-II intron splicing > RNA helicase (PMH) (2); RNA processing > organelle machinery > pre-mRNA splicing > mitochondrial RNA splicing > group-II intron splicing > splicing factor (mTERF) (1); RNA processing > organelle machinery > pre-mRNA splicing > mitochondrial RNA splicing > group-II intron splicing > trans-splicing factor (OTP43) (1); RNA processing > organelle machinery > pre-mRNA splicing > mitochondrial RNA splicing > group-II intron splicing > splicing factor (WTF9) (1); RNA processing > organelle machinery > pre-mRNA splicing > mitochondrial RNA splicing > group-II intron splicing > splicing factor (mCSF) (2); RNA processing > organelle machinery > pre-mRNA splicing > mitochondrial RNA splicing > group-II intron splicing > splicing factor (mPTH) (1)

RNA processing > organelle machinery > pre-mRNA splicing > mitochondrial RNA splicing > group-II intron splicing > splicing factor (MISF26) (1):
- Solyc05g051340.3

RNA processing > organelle machinery > pre-mRNA splicing > mitochondrial RNA splicing > group-II intron splicing > splicing factor (MISF68) (1):
- Solyc12g043100.2

RNA processing > organelle machinery > pre-mRNA splicing > mitochondrial RNA splicing > group-II intron splicing > splicing factor (MISF74) (1):
Solyc11g068470.3

RNA processing > organelle machinery > pre-mRNA splicing > mitochondrial RNA splicing > group-II intron splicing > type-I splicing factor (nMAT1/2) (2):
- LOC101258685 (nuclear intron maturase 2, mitochondrial)
- Solyc01g112025.1

RNA processing > organelle machinery > pre-mRNA splicing > mitochondrial RNA splicing > group-II intron splicing > type-II splicing factor (nMAT3/4) (2):
- Solyc03g033520.2
- LOC101244110 (nuclear intron maturase 4, mitochondrial)

RNA processing > organelle machinery > pre-mRNA splicing > mitochondrial RNA splicing > group-II intron splicing > RNA helicase (PMH) (2):
- LOC101249660 (DEAD-box ATP-dependent RNA helicase 53, mitochondrial)
- Solyc12g006320.3

RNA processing > organelle machinery > pre-mRNA splicing > mitochondrial RNA splicing > group-II intron splicing > splicing factor (mTERF) (1):
Solyc11g017050.1

RNA processing > organelle machinery > pre-mRNA splicing > mitochondrial RNA splicing > group-II intron splicing > trans-splicing factor (OTP43) (1):
- LOC101259825 (pentatricopeptide repeat-containing protein At1g74900, mitochondrial)

RNA processing > organelle machinery > pre-mRNA splicing > mitochondrial RNA splicing > group-II intron splicing > splicing factor (WTF9) (1):
- LOC101252542 (protein WHAT'S THIS FACTOR 9, mitochondrial)

RNA processing > organelle machinery > pre-mRNA splicing > mitochondrial RNA splicing > group-II intron splicing > splicing factor (mCSF) (2):
LOC101267448, Solyc07g064490.4

RNA processing > organelle machinery > pre-mRNA splicing > mitochondrial RNA splicing > group-II intron splicing > splicing factor (mPTH) (1):
- LOC101246392 (peptidyl-tRNA hydrolase, mitochondrial)
